EMBL GEMs Halothermothrix orenii H 168 H 168 DSM 9562, a genome-scale metabolic model of Halothermothrix orenii H 168 H 168 DSM 9562: subsystems with one or two reactions
The model file names no subsystems; reactions are grouped by the subsystem or pathway that their identifiers have in BiGG, VMH, KEGG or MetaCyc, so a group may be only a fragment of its pathway.

PHAs Metabolism
1. 3 Hydroxyacyl ACPCoA Transacylase (3HAACOAT140)
   (R)-3-Hydroxytetradecanoyl-[acyl-carrier protein] + CoA <-> Acyl carrier protein + (R)-3-hydroxytetradecanoyl-coa  (cytosol)
2. 3R  3 Hydroxyacyl CoANADP oxidoreductase (RHACOAR140), EC 1.1.1.36
   3-Oxotetradecanoyl-CoA + H+ + NADPH <-> NADP+ + (R)-3-hydroxytetradecanoyl-coa  (cytosol)

Urea cycle and metabolism of amino groups
1. 4-Aminobutyraldehyde:NAD+ oxidoreductase (4ABUTD), EC 1.2.1.3
   4-Aminobutanal + H2O + NADP+ -> 4-Aminobutanoate + 2 H+ + NADPH  (cytosol)

Lipids
1. Acyl CoA dehydrogenase  2 methylbutnoyl CoA (ACOAD20), EC 1.3.99.2
   O2 + 2 2-Methylbutanoyl-CoA -> 2 H2O + 2 Trans-2-Methylbut-2-enoyl-CoA  (cytosol)

Pyruvate Met
1. Acylphosphatase (2) (ACYP_2), EC 3.6.1.7
   Acetyl phosphate + H2O -> Acetate + H+ + Phosphate  (cytosol)
   Genes: WP_012635787.1

Nucleotides
1. Adenylate kinase (d form) (ADKd)
   DAMP + DATP <-> 2 DADP  (cytosol)
   Genes: WP_012635096.1
2. Sulfate adenylyltransferase (SADT), EC 2.7.7.4
   ATP + H+ + Sulfate -> Adenosine 5'-phosphosulfate + Diphosphate  (cytosol)
   Genes: WP_015923980.1

IMP Biosynthesis
1. Phosphoribosylaminoimidazole carboxylase (AIRCr), EC 4.1.1.21
   5-amino-1-(5-phospho-D-ribosyl)imidazole + CO2 <-> 5-amino-1-(5-phospho-D-ribosyl)imidazole-4-carboxylate + H+  (cytosol)

TCA cycle
1. Pyruvate dehydrogenase (dihydrolipoamide dehydrogenase) reversible (PDHcr), EC 1.8.1.4
   NAD+ + Dihydrolipoamide -> H+ + NADH + Lipoamide  (cytosol)
   Genes: WP_015923817.1
2. Oxoglutarate dehydrogenase (lipoamide) (AKGDa), EC 1.2.4.2
   2-Oxoglutarate + H+ + Lipoamide <-> CO2 + S Succinyldihydrolipoamide  (cytosol)

Glycerolipid metabolism
1. Alcohol dehydrogenase  glycerol  NADP (ALCD19y), EC 1.1.1.72
   D-Glyceraldehyde + H+ + NADPH -> Glycerol + NADP+  (cytosol)
   Genes: WP_012635342.1 or WP_012635695.1
2. Dihydroxyacetone kinase (DHAK), EC 2.7.1.29
   ATP + Dihydroxyacetone -> ADP + Dihydroxyacetone phosphate + H+  (cytosol)
   Genes: WP_012635274.1 or WP_012636516.1

ARG transport
1. Arginine/ornithine antiporter (ARGORNt7)
   Ornithine [cytosol] + L-Arginine [extracellular space] <-> L-Arginine [cytosol] + Ornithine [extracellular space]
   Genes: WP_012635612.1

Glycine, serine and threonine metabolism
1. Betaine-aldehyde dehydrogenase (BETALDHx), EC 1.2.1.8
   Betaine aldehyde + H2O + NAD+ -> Glycine betaine + 2 H+ + NADH  (cytosol)
2. Glycine-cleavage complex (GCCa), EC 1.4.4.2
   Glycine + H+ + Lipoylprotein -> CO2 + S Aminomethyldihydrolipoylprotein  (cytosol)
   Genes: WP_015923817.1 and WP_015924054.1 and WP_015924055.1 and WP_015924056.1

Cellulose Metabolism
1. Cellobiose phosphorylase (CEPA), EC 2.4.1.20
   Phosphate + Cellobiose <-> D-Glucose 1-phosphate + D-Glucose  (cytosol)
   Genes: WP_015923691.1

Other Amino Acid Metabolism
1. Choline dehydrogenase (CHOLD), EC 1.1.1.1
   Choline + NAD+ -> Betaine aldehyde + H+ + NADH  (cytosol)
   Genes: WP_012635170.1

Lysine metabolism
1. D Lysine2 oxoglutarate aminotransferase (DLYSOXGAT)
   2-Oxoglutarate + D-Lysine <-> D-Glutamate + 6-Amino-2-oxohexanoate  (cytosol)
2. D Lysinepyruvate aminotransferase (DLYSPYRAT)
   Pyruvate + D-Lysine <-> D-Alanine + 6-Amino-2-oxohexanoate  (cytosol)

Polyprenyl Metabolism
1. Decaprenyl synthase (DPPS), EC 2.5.1.91
   Farnesyl diphosphate + 7 Isopentenyl diphosphate -> 7 Diphosphate + All trans Decaprenyl diphosphate  (cytosol)
2. Undecaprenyl-diphosphate synthase (UDPDPS)
   Isopentenyl diphosphate + All trans Decaprenyl diphosphate -> Diphosphate + Undecaprenyl diphosphate  (cytosol)
   Genes: WP_012635715.1

Fatty Acid Metabolism
1. FAO11
   ATP + 8 CoA + 6 FAD + 7 H2O + Hexadecenoate (n-C16:1) + 7 NAD+ -> 8 Acetyl-CoA + AMP + 6 FADH2 + 7 H+ + 7 NADH + Diphosphate  (cytosol)
2. Fatty acid oxidation (octadecanoate) (FAO3)
   ATP + 9 CoA + 8 FAD + 8 H2O + 8 NAD+ + Octadecanoate (n-C18:0) -> 9 Acetyl-CoA + AMP + 8 FADH2 + 8 H+ + 8 NADH + Diphosphate  (cytosol)

One carbon pool by folate
1. Glycine cleavage complex (GCCb), EC 2.1.2.10
   5,6,7,8-Tetrahydrofolate + S Aminomethyldihydrolipoylprotein -> 5,10-Methylenetetrahydrofolate + Ammonium + Dihydrolipolprotein  (cytosol)
   Genes: WP_015924057.1

Glutamate metabolism
1. Glutamine synthetase (GLNS), EC 6.3.1.2
   ATP + L-Glutamate + Ammonium -> ADP + L-Glutamine + H+ + Phosphate  (cytosol)
   Genes: WP_015923843.1
2. Glutamate synthase (NADPH) (GLUSy), EC 1.4.1.13
   2-Oxoglutarate + L-Glutamine + H+ + NADPH -> 2 L-Glutamate + NADP+  (cytosol)
   Genes: WP_012635592.1 and WP_012636562.1

Glucan Metabolism
1. Glucan hydrolysis by beta-1,4- and beta-1,3 glucosidase (GLS)
   3 H2O + Beta-1,3/1,4-glucan (Barley, n=4, Glc beta1->3,4 Glc) -> 4 D-Glucose  (cytosol)
   Genes: WP_015923697.1 or WP_083762900.1
2. Glucan hydrolysis by beta-1,4- and beta-1,3 glucosidase (GLS2)
   5 H2O + Beta-1,3/1,4-glucan (Barley, n=6, Glc beta1->3,4 Glc) -> 6 D-Glucose  (cytosol)
   Genes: WP_015923697.1 or WP_083762900.1

Glyoxylate Metabolism
1. Glycerate kinase (GLYCK), EC 2.7.1.31
   ATP + (R)-Glycerate -> 3-Phospho-D-glycerate + ADP + H+  (cytosol)
   Genes: WP_015924008.1

Glycogen Metabolism
1. Glycogen hydrolysis by samylases (GLYCOe)
   1124 H2O + Glycogen (n=1500 repeat units) (glc alpha 1,4/6 glc) -> 750 D-Glucose + 375 Maltose  (extracellular space)
   Genes: WP_015924033.1

Glyoxylate and dicarboxylate metabolism
1. Glycolate oxidase (GLYCTO1), EC 1.1.3.15
   Glycolate + O2 -> Glyoxylate + Hydrogen peroxide  (cytosol)
2. Serine-glyoxilate aminotransferase (SPT_syn), EC 2.6.1.45
   Glyoxylate + L-Serine <-> Glycine + Hydroxypyruvate  (cytosol)
   Genes: WP_012636090.1

Nitrite metabolism
1. Hydroxylamine reductase (HAMR), EC 1.7.99.1
   2 H+ + NADH + Hydroxylamine -> H2O + NAD+ + Ammonium  (cytosol)
   Genes: WP_015923548.1

Putative Transporters
1. 3-(3-hydroxyphenyl)propionate transport via proton symport, reversible (HPPPNt2r)
   3-(3-hydroxy-phenyl)propionate [extracellular space] + H+ [extracellular space] <-> 3-(3-hydroxy-phenyl)propionate [cytosol] + H+ [cytosol]
   Genes: WP_012635492.1

Citrate cycle (TCA cycle)
1. Isocitrate dehydrogenase (NAD) (ICDHx), EC 1.1.1.41
   Isocitrate + NAD+ <-> 2-Oxoglutarate + CO2 + NADH  (cytosol)
   Genes: WP_012635751.1

Channel-type facilitator
1. Potassium transport out via proton antiport (Kt3r)
   Potassium [cytosol] + H+ [extracellular space] -> H+ [cytosol] + Potassium [extracellular space]
   Genes: WP_012636140.1 or WP_012636144.1 or WP_012636145.1

Laminarine Metabolism
1. Laminaribiase (LMN2)
   H2O + Laminaribiose -> 2 D-Glucose  (cytosol)
   Genes: WP_015923697.1
2. Laminarinase (extracellular) (LMNe)
   14 H2O + Laminarin (n=30 repeat units, beta -1,3 glc) -> 15 Laminaribiose  (extracellular space)
   Genes: WP_083762900.1

Mannitol Metabolism
1. Mannitol dehydrogenase (fructose) (MNLDH2), EC 1.1.1.67
   NAD+ + D-Mannitol -> D-Fructose + H+ + NADH  (cytosol)
   Genes: WP_083762986.1
2. Mannitol dehydrogenase (MNLDHr), EC 1.1.1.255
   NAD+ + D-Mannitol <-> H+ + D-Mannose + NADH  (cytosol)
   Genes: WP_083762986.1

Membrane bioenergetics
1. NADH dehydrogenase  Menaquinone 7  no proton (NADH4)
   H+ + NADH + Menaquinone 7 -> NAD+ + Menaquinol 7  (cytosol)
   Genes: WP_012636418.1
2. Nitrate reductase (NTR3B)
   2 H+ [cytosol] + Nitrate [cytosol] + Menaquinol 7 [cytosol] -> H2O [cytosol] + Nitrite [cytosol] + 2 H+ [extracellular space] + Menaquinone 7 [cytosol]

Biomass and maintenance functions
1. Nucleoside-triphosphatase (ATP) (NTP1), EC 3.6.4.9
   ATP + H2O -> ADP + H+ + Phosphate  (cytosol)
   Genes: WP_012635018.1 or WP_012635938.1 or WP_012636214.1
2. ATP maintenance requirement (ATPM), EC 3.6.1.15, 3.6.1.3, 3.6.1.5
   ATP + H2O -> ADP + H+ + Phosphate  (cytosol)
   Genes: none (spontaneous)

Nitrate Reduction Pathway
1. Nitrite Reductase (hydroxylamine forming) (NTRIR5)
   5 H+ + Nitrite + 2 Ferredoxin (reduced form 4:2) -> H2O + 2 Ferredoxin (oxidized form 4:2) + Hydroxylamine  (cytosol)

Amino Acid Metabolism
1. Ornithine transacetylase (ORNTAC), EC 2.3.1.35
   N2-Acetyl-L-ornithine + L-Glutamate <-> N-Acetyl-L-glutamate + Ornithine  (cytosol)
   Genes: WP_012635232.1

Folate biosynthesis
1. PABB, EC 2.6.1.85
   Chorismate + Ammonium -> 4-amino-4-deoxychorismate + H2O  (cytosol)

Nucleotides and nucleic acids
1. Phosphoribosylformylglycinamidine synthase (PRFGS_1), EC 6.3.5.3
   ATP + N2-Formyl-N1-(5-phospho-D-ribosyl)glycinamide + L-Glutamine + H2O -> ADP + 2-(Formamido)-N1-(5-phospho-D-ribosyl)acetamidine + L-Glutamate + 2 H+ + Phosphate  (cytosol)
   Genes: WP_015923927.1 and WP_015923928.1 and WP_015923929.1
2. Phosphoribosylaminoimidazole synthetase (PRAIS_1), EC 6.3.3.1
   ATP + 2-(Formamido)-N1-(5-phospho-D-ribosyl)acetamidine -> ADP + 5-amino-1-(5-phospho-D-ribosyl)imidazole + H+ + Phosphate  (cytosol)
   Genes: WP_015923925.1

Raffinose Metabolism
1. Raffinose hydrolyzing enzyme (RAFH), EC 3.2.1.26
   H2O + Raffinose -> D-Fructose + Melibiose  (cytosol)
   Genes: WP_015923958.1

Pentose and glucuronate interconversions
1. Ribitol transport in via proton symporter (Rbtt2)
   H+ [extracellular space] + Ribitol [extracellular space] -> H+ [cytosol] + Ribitol [cytosol]
2. Ribitol dehydrogenase (RBTDG), EC 1.1.1.56
   NAD+ + Ribitol <-> H+ + NADH + D-Ribulose  (cytosol)

Glycogen and sucrose metabolism
1. Sucrose phosphate synthase (SPS), EC 2.4.1.14
   D-Fructose 6-phosphate + UDPglucose -> H+ + Sucrose 6-phosphate + UDP  (cytosol)
   Genes: WP_015923540.1

Alanine, aspartate and glutamate metabolism
1. Serine-pyruvate aminotransferase (SPTc), EC 2.6.1.51
   Pyruvate + L-Serine <-> L-Alanine + Hydroxypyruvate  (cytosol)
   Genes: WP_012636090.1

FUM transport
1. Succinate:fumarate antiporter (SUCFUMt)
   Succinate [cytosol] + Fumarate [extracellular space] <-> Fumarate [cytosol] + Succinate [extracellular space]

Sulfur metabolism
1. Sulfite reductase (menaquinol) periplasmic (SULR2pp)
   3 Menaquinol 8 [cytosol] + 2 H+ [periplasm] + Sulfite [periplasm] -> 3 Menaquinone 8 [cytosol] + 3 H2O [periplasm] + Hydrogen sulfide [periplasm]
2. Thiosulfate Reductase (TSULR3e), EC 2.8.1.3
   2 Reduced glutathione + Thiosulfate <-> Oxidized glutathione + Hydrogen sulfide + Sulfite  (cytosol)

Lipopolysaccharide biosynthesis
1. DTDP-4-dehydrorhamnose reductase (TDPDRRr), EC 1.1.1.133
   DTDP-L-rhamnose + NADP+ <-> DTDP-4-dehydro-6-deoxy-L-mannose + H+ + NADPH  (cytosol)

Cofactor and Prosthetic Group Metabolism
1. Hydrogen peroxide reductase (thioredoxin) (THIORDXi), EC 1.11.1.16
   Hydrogen peroxide + Reduced thioredoxin -> 2 H2O + Oxidized thioredoxin  (cytosol)
   Genes: WP_015923531.1 and WP_015923539.1

Aminosugar metabolism
1. UDP-N-acetyl-D-glucosamine 2-epimerase (Hydrolysis) (UAG2EMA), EC 5.1.3.7
   H2O + UDP-N-acetyl-D-glucosamine -> N-Acetyl-D-mannosamine + H+ + UDP  (cytosol)
   Genes: WP_015923413.1 or WP_015923509.1

Xylan Metabolism
1. Exo-xylosidase (XYLOS2)
   2 H2O + Xylotriose <-> 3 D-Xylose  (cytosol)
   Genes: WP_015923697.1
2. Exo-xylosidase (XYLOS3)
   H2O + Xylobiose <-> 2 D-Xylose  (cytosol)
   Genes: WP_015923697.1